# A6IFZ1
Organism: Rattus norvegicus (translated from human by orthology)
Evidence: text mining, prediction, high-throughput screens or automatic expansion of pathway diagrams; not curated as such by hand
Identifier: A6IFZ1

Text-mined or predicted regulation:
- Transcription factors without a cited paper, each regulates transcription of A6IFZ1: A0A8I5ZMQ8, Egr1, Ets1, Fos, Foxa1, Gata2, Hnf4a, Mitf, Tal1 [PAZAR, DoRothEA confidence D]; A0A8I5ZY95 [RegNetwork, TRED, DoRothEA confidence D]; E2f4 [ARACNe-GTEx, PAZAR, DoRothEA confidence D]; Nr2c2 [JASPAR, ReMap, DoRothEA confidence C]